Clusters of the STRING functional association network
Organism: Ovis aries

Mixed, incl. SH3 domain and tetratricopeptide repeat-containing protein SH3TC1/SH3TC2, and Actin-filament associated protein: SORCS2, AFAP1, ABLIM2, SH3TC1, CACNG5
Mostly uncharacterized, incl. Histone reader activity, and Cerebrospinal fluid secretion: TCF24, TEPP, KIAA0753, CA7, CCDC13, KDF1, LOC101113715, PRRG3, C11orf86, MROH2B, TSPAN11, C11orf96, C14orf119, ENTPD7, W5PTH4_SHEEP, PKHD1L1, CPN1, W5Q2U2_SHEEP, SEMA4G, CCDC112, ANKK1, ZZEF1, CCDC146, CELSR2, PSRC1, C1orf210, TEX9, ZBTB8B
Mostly uncharacterized, incl. Histone reader activity, and Cerebrospinal fluid secretion: TCF24, TEPP, CA7, PRRG3, C11orf86, MROH2B, TSPAN11, C14orf119, PKHD1L1, W5Q2U2_SHEEP, ANKK1, ZZEF1, CELSR2, PSRC1, ZBTB8B
Mixed, incl. PA14 domain, and Type I hemidesmosome assembly: TCF24, PRRG3, TSPAN11, PKHD1L1, W5Q2U2_SHEEP, ZBTB8B
Mixed, incl. Histone reader activity, and Regulation of cellular pH reduction: TEPP, CA7, C11orf86, C14orf119, ZZEF1
Mostly uncharacterized, incl. Leucine-rich repeat family 19 TM domain, and Coiled-coil domain-containing protein CCDC148/CCDC112: KIAA0753, CCDC13, KDF1, LOC101113715, C11orf96, ENTPD7, CPN1, SEMA4G, CCDC112, CCDC146, C1orf210, TEX9
Mixed, incl. Leucine-rich repeat family 19 TM domain, and CTPase activity: KDF1, LOC101113715, C11orf96, ENTPD7, CPN1, SEMA4G, C1orf210
Mixed, incl. Coiled-coil domain-containing protein CCDC148/CCDC112, and Protein localization to centrosome: KIAA0753, CCDC13, CCDC112, CCDC146, TEX9
Mostly uncharacterized, incl. Response to nematode, and P-type trefoil, chordata: W5NQ24_SHEEP, GJB5, GJB4, W5NS84_SHEEP, LOC443162, MYRIP, AKAP8L, ZIC5, FBXO38, TM4SF4, SMOC2, TMEM235, ZG16, FCGBP, W5P933_SHEEP, CDX1, OLFM4, ZNF354A, HOXB13, CFAP97, OPALIN, ERMN, CDH17, W5PE66_SHEEP, TACSTD2, AGR2, ITLN, PMP2, ITLN2, ITLN2-2, W5PHE3_SHEEP, PROM1, LRIG1, TFF3, TFF2, TEX261, GPA33, MSI1, CBLIF, GPRC5B, TDRP, LGALS2, W5PXR7_SHEEP, KLK11, WWC1, TSPAN8, IFI27L2, TNS4, CLCA1, HNRNPA0, GDPD2, KRT7, W5Q968_SHEEP, PLLP, PIFO, ST7L, REG4, TM4SF20, PRLHR, CLDN4
Mostly uncharacterized, incl. P-type trefoil, chordata, and L6 membrane protein: GJB5, GJB4, MYRIP, FBXO38, TM4SF4, SMOC2, TMEM235, ZG16, FCGBP, CDX1, OLFM4, CFAP97, OPALIN, ERMN, CDH17, W5PE66_SHEEP, TACSTD2, AGR2, ITLN2-2, PROM1, LRIG1, TFF3, TFF2, TEX261, GPA33, MSI1, CBLIF, GPRC5B, TDRP, LGALS2, W5PXR7_SHEEP, KLK11, WWC1, TSPAN8, TNS4, CLCA1, KRT7, W5Q968_SHEEP, PLLP, PIFO, ST7L, REG4, TM4SF20, PRLHR, CLDN4
Mostly uncharacterized, incl. P-type trefoil, chordata, and Thyroglobulin type-1: FBXO38, SMOC2, ZG16, FCGBP, CDX1, OLFM4, CFAP97, CDH17, W5PE66_SHEEP, TACSTD2, AGR2, ITLN2-2, PROM1, LRIG1, TFF3, TFF2, MSI1, CBLIF, GPRC5B, TDRP, LGALS2, KLK11, WWC1, TSPAN8, CLCA1, KRT7, W5Q968_SHEEP, PIFO, REG4, PRLHR, CLDN4
Mostly uncharacterized, incl. P-type trefoil, chordata, and Galectin complex: ZG16, FCGBP, CDX1, CDH17, W5PE66_SHEEP, TACSTD2, AGR2, ITLN2-2, TFF3, TFF2, CBLIF, GPRC5B, LGALS2, WWC1, TSPAN8, CLCA1, KRT7, W5Q968_SHEEP, REG4, CLDN4
Mixed, incl. P-type trefoil, chordata, and Cargo receptor ligand activity: ZG16, FCGBP, CDX1, CDH17, W5PE66_SHEEP, AGR2, ITLN2-2, TFF3, TFF2, CBLIF, WWC1, CLCA1, W5Q968_SHEEP, REG4
Mixed, incl. Negative regulation of gastric acid secretion, and Secondary active oligopeptide transmembrane transporter activity: CDX1, CDH17, W5PE66_SHEEP, TFF2, REG4
Mixed, incl. Positive regulation of IRE1-mediated unfolded protein response, and Zymogen granule membrane: ZG16, AGR2, ITLN2-2, TFF3, CLCA1
Mixed, incl. Galectin complex, and Transmembrane glycoprotein EPCAM/Trop-2: TACSTD2, GPRC5B, LGALS2, TSPAN8, KRT7, CLDN4
Mostly uncharacterized, incl. Prominin, and Protein pitchfork: FBXO38, SMOC2, OLFM4, CFAP97, PROM1, LRIG1, MSI1, TDRP, KLK11, PIFO, PRLHR
Mixed, incl. Positive regulation of T cell mediated immune response to tumor cell, and Positive regulation of vascular wound healing: FBXO38, SMOC2, OLFM4, LRIG1, MSI1, TDRP
Mixed, incl. Prominin, and Protein pitchfork: CFAP97, PROM1, KLK11, PIFO, PRLHR
Mixed, incl. L6 membrane protein, and Myelin and lymphocyte (MAL) protein: GJB5, GJB4, MYRIP, TM4SF4, TMEM235, OPALIN, ERMN, TEX261, GPA33, W5PXR7_SHEEP, TNS4, PLLP, ST7L, TM4SF20
Mixed, incl. L6 membrane protein, and Spongiotrophoblast differentiation: GJB5, GJB4, TM4SF4, GPA33, TNS4, TM4SF20
Myelin and lymphocyte (MAL) protein, and Internode region of axon: MYRIP, OPALIN, ERMN, W5PXR7_SHEEP, PLLP
Mixed, incl. Response to nematode, and Zinc-finger C2H2-type 11: W5NS84_SHEEP, LOC443162, AKAP8L, ZIC5, ZNF354A, HOXB13, ITLN, PMP2, ITLN2, W5PHE3_SHEEP, IFI27L2, HNRNPA0, GDPD2
Mixed, incl. Zinc finger C2H2 AKAP95-type, and ZIC protein, zinc finger domain: AKAP8L, ZIC5, PMP2, HNRNPA0, GDPD2
Response to nematode, and Zinc-finger C2H2-type 11: LOC443162, ZNF354A, ITLN, ITLN2, W5PHE3_SHEEP, IFI27L2
Mixed, incl. Junctional sarcoplasmic reticulum protein, and TCB1D9/TCB1D9B, PH-GRAM domain 2: W5NT73_SHEEP, JSRP1, ZNF550, MEX3A, W5P6Y4_SHEEP, LDLRAD2, MISP, FAM3B, TRARG1, W5PRB1_SHEEP, TBC1D9, WDR54, ITPRIPL1, PPP1R14D
Mixed, incl. TCB1D9/TCB1D9B, PH-GRAM domain 2, and Junctional sarcoplasmic reticulum protein: JSRP1, MEX3A, TBC1D9, WDR54, ITPRIPL1
Mixed, incl. FAM3 family, and POZ domain binding: ZNF550, W5P6Y4_SHEEP, FAM3B, TRARG1, W5PRB1_SHEEP, PPP1R14D
snRNA export from nucleus: W5PA08_SHEEP, NCBP1, SRRT, PHAX, NCBP2
Mixed, incl. Cell wall disruption in another organism, and ABO blood group biosynthesis: ABO, ZFP3, CFAP157, OR1M1, LOC654331
Mostly uncharacterized, incl. Peptidase M60-like family, and Regulation of growth hormone activity: W5NSK0_SHEEP, ABRACL, W5NU50_SHEEP, TARBP1, SMIM18, GPR22, DUS4L, BCAP29, W5P7F9_SHEEP, ARL6IP4, MCF2L, RTL8C, LOC101106404, GTDC1, ARHGAP15, W5PJL3_SHEEP, W5PQP2_SHEEP, PTCHD4, SUB1, ZNF182, ZNF592, HIVEP1, CTHRC1, HEATR3, C3orf38, W5Q9Y6_SHEEP, TCAF1, SPATS2, C1QL4, NFAM1, CCDC9B
Mostly uncharacterized, incl. SPATS2-like, and Zinc finger CCHC HIVEP-type: W5NSK0_SHEEP, W5NU50_SHEEP, TARBP1, W5P7F9_SHEEP, ARL6IP4, GTDC1, ARHGAP15, W5PJL3_SHEEP, W5PQP2_SHEEP, PTCHD4, SUB1, ZNF592, HIVEP1, HEATR3, C3orf38, SPATS2, NFAM1, CCDC9B
Mostly uncharacterized, incl. Zinc finger CCHC HIVEP-type, and Protein of unknown function DUF4594: TARBP1, GTDC1, ARHGAP15, W5PJL3_SHEEP, W5PQP2_SHEEP, PTCHD4, ZNF592, HIVEP1, HEATR3, C3orf38, NFAM1, CCDC9B
Mixed, incl. bis(5-adenosyl)-triphosphatase activity, and Zinc-finger C2H2-type 11: GTDC1, ARHGAP15, W5PJL3_SHEEP, W5PQP2_SHEEP, ZNF592, HEATR3
Mixed, incl. Zinc finger CCHC HIVEP-type, and Protein of unknown function DUF4594: TARBP1, PTCHD4, HIVEP1, NFAM1, CCDC9B
Mixed, incl. DnaJ homolog subfamily C member 8, and Translation machinery associated TMA7: W5NSK0_SHEEP, W5NU50_SHEEP, W5P7F9_SHEEP, ARL6IP4, SUB1
Mixed, incl. Peptidase M60-like family, and Regulation of growth hormone activity: ABRACL, GPR22, DUS4L, BCAP29, MCF2L, RTL8C, LOC101106404, ZNF182, CTHRC1, W5Q9Y6_SHEEP, TCAF1, C1QL4
Mixed, incl. Peptidase M60-like family, and Regulation of growth hormone activity: ABRACL, RTL8C, LOC101106404, ZNF182, CTHRC1, W5Q9Y6_SHEEP, TCAF1
Mixed, incl. DUS-like, FMN-binding domain, and Bap31/Bap29 transmembrane region: GPR22, DUS4L, BCAP29, MCF2L, C1QL4
Mixed, incl. Glycosphingolipid metabolism, and Other glycan degradation: W5NS83_SHEEP, FUCA2, GLA, SGSH, NAGLU, MAN2C1, W5P0C0_SHEEP, TMLHE, HGSNAT, YPEL3, NEU1, HEXB, LOC101112162, B4GALNT1, CTSA, FUCA1, ARSI, FAM149A, GM2A, SUMF1, ARSH, B3GALT4, STS, SUMF2, W5PKU3_SHEEP, FBXL20, NEU3, W5PNB3_SHEEP, SH2D3C, MANBA, MAN2B1, W5PW83_SHEEP, GLB1L3, CTBS, ARSG, HPGD, GNPTAB, GLB1, GNPTG, IDUA, ARSB, ARSK, CTNS, LIMA1, ARSJ, FRMPD3, LMBR1L, HEXA, NEU2, OSCP1, GLB1L, ARSA, ST8SIA1, ST3GAL5
